Organism: Zea mays
Source: MapMan bin assignment (PLAZA 5.0)

Component MAC5 (1):
- LOC100285059 (uncharacterized LOC100285059)

Component Prp17 (2):
- LOC100285823 (pre-mRNA-splicing factor PRP17)
- LOC103636014 (pre-mRNA-processing factor 17)

Component SKIP/MAC6 (2):
- LOC103627768 (SNW/SKI-interacting protein A-like)
- LOC100286002 (pre-mRNA-splicing factor prp45)

Component MAC7 (1):
LOC103635888

Component ISY1/MAC8 (1):
- LOC100282530 (uncharacterized LOC100282530)

Component SYF1/MAC9 (2):
- LOC100217127 (Tetratricopeptide repeat (TPR)-like superfamily protein)
- LOC100384244 (uncharacterized LOC100384244)

Component CRN/MAC10 (2):
LOC103625989, LOC103643760

Component SYF2 (2):
- LOC100272811 (uncharacterized LOC100272811)
- LOC100274600 (uncharacterized LOC100274600)

Component MOS2 (1):
- LOC100501729 (uncharacterized LOC100501729)

Component Bud31 (6):
LOC103645471, LOC103636462, LOC100282560, LOC100191203, Zm00001eb343560, LOC109939167

MapMan bin: RNA processing > pre-mRNA splicing > spliceosome-associated non-snRNP MOS4-associated complex (MAC) > associated components
Identifier: 16.2.5.2
Parent bin: RNA processing > pre-mRNA splicing > spliceosome-associated non-snRNP MOS4-associated complex (MAC)
Child terms with annotated genes: RNA processing > pre-mRNA splicing > spliceosome-associated non-snRNP MOS4-associated complex (MAC) > associated components > component MAC5 (1); RNA processing > pre-mRNA splicing > spliceosome-associated non-snRNP MOS4-associated complex (MAC) > associated components > component Prp17 (2); RNA processing > pre-mRNA splicing > spliceosome-associated non-snRNP MOS4-associated complex (MAC) > associated components > component SKIP/MAC6 (2); RNA processing > pre-mRNA splicing > spliceosome-associated non-snRNP MOS4-associated complex (MAC) > associated components > component MAC7 (1); RNA processing > pre-mRNA splicing > spliceosome-associated non-snRNP MOS4-associated complex (MAC) > associated components > component ISY1/MAC8 (1); RNA processing > pre-mRNA splicing > spliceosome-associated non-snRNP MOS4-associated complex (MAC) > associated components > component SYF1/MAC9 (2); RNA processing > pre-mRNA splicing > spliceosome-associated non-snRNP MOS4-associated complex (MAC) > associated components > component CRN/MAC10 (2); RNA processing > pre-mRNA splicing > spliceosome-associated non-snRNP MOS4-associated complex (MAC) > associated components > component SYF2 (2); RNA processing > pre-mRNA splicing > spliceosome-associated non-snRNP MOS4-associated complex (MAC) > associated components > component MOS2 (1); RNA processing > pre-mRNA splicing > spliceosome-associated non-snRNP MOS4-associated complex (MAC) > associated components > component Bud31 (6)
